# Cell cycle organisation > cytokinesis > cell-plate formation > SNARE cell-plate vesicle fusion complex > Qb-SNARE component NPSN11

Organism: Populus trichocarpa
Source: MapMan bin assignment (PLAZA 5.0)

Genes assigned to this bin (2):
- LOC18096908 (novel plant SNARE 11)
- Potri.001G149200

Identifier: 13.4.2.3.2
Parent bin: Cell cycle organisation > cytokinesis > cell-plate formation > SNARE cell-plate vesicle fusion complex
